MapMan bin: Photosynthesis > photophosphorylation > photosystem II > photosynthetic acclimation > non-photochemical quenching (NPQ) > qE/qZ-type quenching > regulatory protein (YCF10)
Species: Lonicera japonica
Database: MapMan bin assignment (PLAZA 5.0)
Identifier: 1.1.1.5.3.1.6
Parent bin: Photosynthesis > photophosphorylation > photosystem II > photosynthetic acclimation > non-photochemical quenching (NPQ) > qE/qZ-type quenching

Genes assigned to this bin (2):
- Lj1P303T18
- Lj2P1239T139
